Organism: Periophthalmus magnuspinnatus. Proteins placed by automatic annotation (unreviewed entries).

Member: succinate-semialdehyde dehydrogenase (NAD(+)) (EC 1.2.1.24); succinate-semialdehyde dehydrogenase [NAD(P)(+)] (EC 1.2.1.16). Genes: ENSPMGG00000011094.1 (A0A3B4A9V5)
  succinate semialdehyde + NAD(+) + H2O = succinate + NADH + 2 H(+) [RHEA:13217]

Pathway: 4-aminobutanoate degradation (amino-acid degradation) in Periophthalmus magnuspinnatus.
